EMBL GEMs Parageobacillus thermoglucosidasius DSM 2542: Sulfur metabolism
Organism: Parageobacillus thermoglucosidasius DSM 2542
4 reactions and 3 genes.
The model file names no subsystems; reactions are grouped by the subsystem or pathway that their identifiers have in BiGG, VMH, KEGG or MetaCyc, so a group may be only a fragment of its pathway.

1. Adenosine 5'-phosphosulfate reductase;, EC 1.8.4.10
   Adenosine 5'-phosphosulfate + Reduced thioredoxin => AMP + 2 H+ + Sulfite + Oxidized thioredoxin  (cytosol)
   Genes: BCV53_RS05610

2. Thiosulfate Reductase, EC 2.8.1.3
   2 Reduced glutathione + Thiosulfate <=> Oxidized glutathione + Hydrogen sulfide + Sulfite  (cytosol)

3. FMNH2 dependent monooxygenase
   Reduced FMN + O2 + Taurine => Aminoacetaldehyde + FMN + H+ + H2O + Sulfite  (cytosol)
   Genes: ssuD

4. Aminoacetaldehyde oxidation
   Aminoacetaldehyde + H2O + Nicotinamide adenine dinucleotide => Glycine + 2 H+ + Nicotinamide adenine dinucleotide - reduced  (cytosol)
   Genes: adh

Genes: adh, BCV53_RS05610, ssuD